Organism: Oryza sativa Kitaake
Source: MapMan bin assignment (PLAZA 5.0)

Genes assigned to this bin (1):
- OsKitaake04g253700

MapMan bin: Protein homeostasis > ubiquitin-proteasome system > membrane-associated protein degradation > ER-associated protein degradation (ERAD) > HRD1 E3 ubiquitin ligase complex > associated plant-specific component EBS7
Identifier: 19.2.4.2.1.5
Parent bin: Protein homeostasis > ubiquitin-proteasome system > membrane-associated protein degradation > ER-associated protein degradation (ERAD) > HRD1 E3 ubiquitin ligase complex
